Protein translocation > endoplasmic reticulum > co-translational insertion system > SRP (signal recognition particle) receptor complex > component SR-beta
Oryza sativa ssp. japonica, MapMan bin assignment (PLAZA 5.0)

Identifier: 23.3.1.2.2
Parent bin: Protein translocation > endoplasmic reticulum > co-translational insertion system > SRP (signal recognition particle) receptor complex

Genes assigned to this bin (2):
- LOC4346082 (uncharacterized LOC4346082)
- Os06g0473100
